A KEGG organism pathway
Organism: Brevibacillus laterosporus (Prokaryotes > Bacteria > Bacilli > Brevibacillus)
Projected from a reference pathway through KEGG orthologs, so not all of it need apply to this organism.

[Reaction sequence 1]
(1) D-Glucose 1-phosphate => dTDP-glucose. dTTP + D-Glucose 1-phosphate <=> Diphosphate + dTDP-glucose (R02328, EC 2.7.7.24). Catalysed by glucose-1-phosphate thymidylyltransferase: BRLA_c019750, BRLA_c035770.
(2) dTDP-glucose => dTDP-4-oxo-6-deoxy-D-glucose. dTDP-glucose <=> dTDP-4-oxo-6-deoxy-D-glucose + H2O (R06513, EC 4.2.1.46). Catalysed by dTDP-glucose 4,6-dehydratase: BRLA_c035750.
(3) dTDP-4-oxo-6-deoxy-D-glucose <=> dTDP-4-dehydro-beta-L-rhamnose (R06514, EC 5.1.3.13). Catalysed by dTDP-4-dehydrorhamnose 3,5-epimerase: BRLA_c035760.
(4) dTDP-4-dehydro-beta-L-rhamnose => dTDP-L-rhamnose. dTDP-L-rhamnose + NADP+ <=> dTDP-4-dehydro-beta-L-rhamnose + NADPH + H+ (R02777, EC 1.1.1.133). Catalysed by dTDP-4-dehydrorhamnose reductase: BRLA_c035740.

[Further reactions]
* D-Glucose 6-phosphate <=> 1D-myo-Inositol 3-phosphate (R07324, EC 5.5.1.4). Catalysed by myo-inositol-1-phosphate synthase: BRLA_c023180.
* 1D-myo-Inositol 3-phosphate => myo-Inositol. 1D-myo-Inositol 3-phosphate + H2O <=> myo-Inositol + Orthophosphate (R01187, EC 3.1.3.25). Catalysed by myo-inositol-1(or 4)-monophosphatase: BRLA_c039460, BRLA_c039710.
* D-Glucose => D-Glucose 6-phosphate. ATP + D-Glucose <=> ADP + D-Glucose 6-phosphate (R00299, EC 2.7.1.2). Catalysed by glucokinase: BRLA_c005400.

Name of this pathway: Streptomycin biosynthesis - Brevibacillus laterosporus
KEGG pathway blr00521
Class: Metabolism > Biosynthesis of other secondary metabolites

[Modules complete in this genome]
* dTDP-L-Rha biosynthesis, Glc-1P => dTDP-L-Rha (M00793)
